Cysteine biosynthesis in Niastella koreensis GR20-10

Genome GCF_000246855.1 (Bacteroidota); 6 of 8 orthologous groups present.

- CysN, Sulfate adenylyltransferase large subunit (COG2895; EC 2.7.7.4): NIAKO_RS34345 (WP_014223109.1, 412 aa)
  sulfate + ATP + H(+) = adenosine 5'-phosphosulfate + diphosphate
- CysH, Phosphoadenylyl sulfate (PAPS) reductase (COG0175; EC 1.8.4.8): NIAKO_RS34335 (WP_014223107.1, 238 aa), NIAKO_RS34340 (WP_014223108.1, 302 aa)
  [thioredoxin]-disulfide + sulfite + adenosine 3',5'-bisphosphate + 2 H(+) = [thioredoxin]-dithiol + 3'-phosphoadenylyl sulfate
- CysJ, Sulfite reductase alpha subunit (flavoprotein) (COG0369; EC 1.8.1.2): NIAKO_RS34365 (WP_014223113.1, 587 aa)
  hydrogen sulfide + 3 NADP(+) + 3 H2O = sulfite + 3 NADPH + 4 H(+)
- CysI, Sulfite reductase beta subunit (hemoprotein) (COG0155; EC 1.8.1.2): NIAKO_RS34370 (WP_014223114.1, 562 aa)
  hydrogen sulfide + 3 NADP(+) + 3 H2O = sulfite + 3 NADPH + 4 H(+)
- CysE, Serine acetyltransferase (COG1045; EC 2.3.1.30): NIAKO_RS26200 (WP_014221480.1, 183 aa), NIAKO_RS34350 (WP_014223110.1, 275 aa)
  L-serine + acetyl-CoA = O-acetyl-L-serine + CoA
- CysK, Cysteine synthase (COG0031; EC 2.5.1.47): NIAKO_RS04620 (WP_014217237.1, 290 aa), NIAKO_RS11545 (WP_014218594.1, 340 aa), NIAKO_RS22190 (WP_014220693.1, 455 aa), NIAKO_RS34355 (WP_014223111.1, 325 aa)
  O-acetyl-L-serine + hydrogen sulfide = L-cysteine + acetate
Not found in this genome: MET3 (COG2046), CysC (COG0529)
